MapMan bin: Coenzyme metabolism > phylloquinone biosynthesis
Species: Helianthus annuus
Database: MapMan bin assignment (PLAZA 5.0)
Identifier: 7.14
Parent bin: Coenzyme metabolism
Child terms with annotated genes: Coenzyme metabolism > phylloquinone biosynthesis > salvage phytyl-diphosphate biosynthesis (2); Coenzyme metabolism > phylloquinone biosynthesis > isochorismate synthase (ICS) (1); Coenzyme metabolism > phylloquinone biosynthesis > multifunctional phylloquinone biosynthesis protein (PHYLLO) (1); Coenzyme metabolism > phylloquinone biosynthesis > 2-succinylbenzoate:CoA ligase (MenE) (3); Coenzyme metabolism > phylloquinone biosynthesis > 1,4-dihydroxy-2-naphthoyl-CoA synthase (MenB/DHNS) (1); Coenzyme metabolism > phylloquinone biosynthesis > 1,4-dihydroxy-2-naphthoyl-CoA thioesterase (MenH/DHNAT) (1); Coenzyme metabolism > phylloquinone biosynthesis > 1,4-dihydroxy-2-naphtoate-phytyltransferase (MenA/ABC4) (1); Coenzyme metabolism > phylloquinone biosynthesis > 2-phytyl-1,4-naphthoquinone methyltransferase (MenG) (1)

Coenzyme metabolism > phylloquinone biosynthesis > salvage phytyl-diphosphate biosynthesis (2):
- HanXRQChr13g0389711
- HanXRQChr14g0439361

Coenzyme metabolism > phylloquinone biosynthesis > isochorismate synthase (ICS) (1):
HanXRQChr14g0461161

Coenzyme metabolism > phylloquinone biosynthesis > multifunctional phylloquinone biosynthesis protein (PHYLLO) (1):
- HanXRQChr16g0528311

Coenzyme metabolism > phylloquinone biosynthesis > 2-succinylbenzoate:CoA ligase (MenE) (3):
- HanXRQChr04g0116481
- HanXRQChr13g0420361
- HanXRQChr13g0426461

Coenzyme metabolism > phylloquinone biosynthesis > 1,4-dihydroxy-2-naphthoyl-CoA synthase (MenB/DHNS) (1):
HanXRQChr08g0208651

Coenzyme metabolism > phylloquinone biosynthesis > 1,4-dihydroxy-2-naphthoyl-CoA thioesterase (MenH/DHNAT) (1):
- HanXRQChr05g0148941

Coenzyme metabolism > phylloquinone biosynthesis > 1,4-dihydroxy-2-naphtoate-phytyltransferase (MenA/ABC4) (1):
HanXRQChr10g0303621

Coenzyme metabolism > phylloquinone biosynthesis > 2-phytyl-1,4-naphthoquinone methyltransferase (MenG) (1):
HanXRQChr12g0371641
